Pathway: Benzoate degradation - Arsenophonus apicola ArsBeeUS
KEGG pathway aet00362
Organism: Arsenophonus apicola ArsBeeUS (Prokaryotes > Bacteria > Enterobacteria > Arsenophonus)
Genes are placed on KEGG's reference pathway by orthology. The organism may not use every step.
Only part of this genome's gene assignments is listed here.
Class: Metabolism > Xenobiotics biodegradation and metabolism

[Reactions]
  Cyclohexane-1-carboxylate => trans-4-Hydroxycyclohexanecarboxylate. Cyclohexane-1-carboxylate + 2 Reduced ferredoxin + Oxygen + 2 H+ <=> trans-4-Hydroxycyclohexanecarboxylate + 2 Oxidized ferredoxin + H2O (R13327, EC 1.14.15.40). Catalysed by ferredoxin, 2Fe-2S: fdx (LDL57_04465).
  3-Oxoadipyl-CoA => Succinyl-CoA + Acetyl-CoA. Succinyl-CoA + Acetyl-CoA <=> CoA + 3-Oxoadipyl-CoA (R00829, EC 2.3.1.16). Catalysed by acetyl-CoA acyltransferase: fadI (LDL57_04730), fadA (LDL57_13185).
  3-Hydroxypimeloyl-CoA => 3-Oxopimeloyl-CoA. 3-Hydroxypimeloyl-CoA + NAD+ <=> 3-Oxopimeloyl-CoA + NADH + H+ (R05305, EC 1.1.1.35). Catalysed by 3-hydroxyacyl-CoA dehydrogenase / enoyl-CoA hydratase / 3-hydroxybutyryl-CoA epimerase: fadJ (LDL57_04735); 3-hydroxyacyl-CoA dehydrogenase / enoyl-CoA hydratase / 3-hydroxybutyryl-CoA epimerase / enoyl-CoA isomerase: fadB (LDL57_13180).
  3-Oxopimeloyl-CoA => Glutaryl-CoA. 3-Oxopimeloyl-CoA + CoA <=> Glutaryl-CoA + Acetyl-CoA (R05586, EC 2.3.1.16). Catalysed by acetyl-CoA acyltransferase: fadI, fadA.
  Crotonoyl-CoA => (S)-3-Hydroxybutanoyl-CoA. (S)-3-Hydroxybutanoyl-CoA <=> Crotonoyl-CoA + H2O (R03026, EC 4.2.1.17). Catalysed by 3-hydroxyacyl-CoA dehydrogenase / enoyl-CoA hydratase / 3-hydroxybutyryl-CoA epimerase: fadJ; 3-hydroxyacyl-CoA dehydrogenase / enoyl-CoA hydratase / 3-hydroxybutyryl-CoA epimerase / enoyl-CoA isomerase: fadB.
  Acetoacetyl-CoA => Acetyl-CoA. 2 Acetyl-CoA <=> CoA + Acetoacetyl-CoA (R00238, EC 2.3.1.16). Catalysed by acetyl-CoA acyltransferase: fadI, fadA.
